# Cysteine and methionine metabolism - Streptococcus sobrinus
KEGG pathway ssob00270
Organism: Streptococcus sobrinus (Prokaryotes > Bacteria > Bacilli > Streptococcus)
Genes are placed on KEGG's reference pathway by orthology. The organism may not use every step.
Class: Metabolism > Amino acid metabolism

Methionine biosynthesis, aspartate => homoserine => methionine (module M00017, complete in this genome)
Step 1: L-Aspartate => 4-Phospho-L-aspartate. ATP + L-Aspartate <=> ADP + 4-Phospho-L-aspartate (R00480, EC 2.7.2.4). Catalysed by aspartate kinase: DK181_09340.
Step 2: 4-Phospho-L-aspartate => L-Aspartate 4-semialdehyde. L-Aspartate 4-semialdehyde + Orthophosphate + NADP+ <=> 4-Phospho-L-aspartate + NADPH + H+ (R02291, EC 1.2.1.11). Catalysed by aspartate-semialdehyde dehydrogenase: DK181_06165.
Step 3: L-Aspartate 4-semialdehyde <=> L-Homoserine. L-Homoserine + NAD+ <=> L-Aspartate 4-semialdehyde + NADH + H+ (R01773, EC 1.1.1.3). Catalysed by homoserine dehydrogenase: DK181_05430. Alternatively: L-Homoserine + NADP+ <=> L-Aspartate 4-semialdehyde + NADPH + H+ (R01775, EC 1.1.1.3). Catalysed by homoserine dehydrogenase: DK181_05430.
Step 4: L-Homoserine <=> O-Succinyl-L-homoserine. Succinyl-CoA + L-Homoserine <=> CoA + O-Succinyl-L-homoserine (R01777, EC 2.3.1.46). Catalysed by homoserine O-succinyltransferase/O-acetyltransferase: DK181_04230.
Step 5: O-Succinyl-L-homoserine => L-Cystathionine. O-Succinyl-L-homoserine + L-Cysteine <=> L-Cystathionine + Succinate (R03260, EC 2.5.1.48). Catalysed by cystathionine gamma-synthase: DK181_08610.
Step 6: From the product of step 3: L-Homoserine => O-Phospho-L-homoserine. ATP + L-Homoserine <=> ADP + O-Phospho-L-homoserine (R01771, EC 2.7.1.39). Catalysed by homoserine kinase: DK181_05425.
Step 7: O-Phospho-L-homoserine => L-Cystathionine. Reaction R13363. No gene is listed for this step.
Step 8: L-Cystathionine => L-Homocysteine. L-Cystathionine + H2O <=> L-Homocysteine + Ammonia + Pyruvate (R01286, EC 4.4.1.13). Catalysed by cysteine-S-conjugate beta-lyase: DK181_08605.
Step 9: L-Homocysteine => L-Methionine. 5-Methyltetrahydrofolate + L-Homocysteine <=> Tetrahydrofolate + L-Methionine (R00946, EC 2.1.1.13). Catalysed by methionine synthase / methylenetetrahydrofolate reductase (NADH): DK181_06680. Alternatively: 5-Methyltetrahydropteroyltri-L-glutamate + L-Homocysteine <=> Tetrahydropteroyltri-L-glutamate + L-Methionine (R04405, EC 2.1.1.14). Catalysed by 5-methyltetrahydropteroyltriglutamate--homocysteine methyltransferase: metE (DK181_06685).

Cysteine biosynthesis, serine => cysteine (module M00021, complete in this genome)
Step 1: L-Serine <=> O-Acetyl-L-serine. L-Serine + Acetyl-CoA <=> O-Acetyl-L-serine + CoA (R00586, EC 2.3.1.30). Catalysed by serine O-acetyltransferase: cysE (DK181_09365).
Step 2: O-Acetyl-L-serine + Hydrogen sulfide => L-Cysteine. O-Acetyl-L-serine + Hydrogen sulfide <=> L-Cysteine + Acetate (R00897, EC 2.5.1.47). Catalysed by cysteine synthase: cysK (DK181_08865).

Cysteine biosynthesis, methionine => cysteine (module M00609, partly present)
Step 1: L-Methionine => S-Adenosyl-L-methionine. Orthophosphate + Diphosphate + S-Adenosyl-L-methionine <=> ATP + L-Methionine + H2O (R00177, EC 2.5.1.6). Catalysed by S-adenosylmethionine synthetase: DK181_04675.
Step 2: S-Adenosyl-L-methionine => S-Adenosyl-L-homocysteine. Reaction R10404. No gene is listed for this step.
Step 3: S-Adenosyl-L-homocysteine => S-Ribosyl-L-homocysteine. S-Adenosyl-L-homocysteine + H2O <=> S-Ribosyl-L-homocysteine + Adenine (R00194, EC 3.2.2.9). Catalysed by adenosylhomocysteine nucleosidase: DK181_08165.
Step 4: S-Ribosyl-L-homocysteine => L-Homocysteine. S-Ribosyl-L-homocysteine <=> (S)-4,5-Dihydroxypentane-2,3-dione + L-Homocysteine (R01291, EC 4.4.1.21). Catalysed by S-ribosylhomocysteine lyase: DK181_01720.
Step 5: L-Homocysteine => L-Cystathionine. Reaction R10305. No gene is listed for this step.
Step 6: L-Cystathionine <=> L-Cysteine. Reaction R01001. No gene is listed for this step.

Further reactions
5'-Methylthioadenosine => 5-Methylthio-D-ribose. 5'-Methylthioadenosine + H2O <=> Adenine + 5-Methylthio-D-ribose (R01401, EC 3.2.2.9). Catalysed by adenosylhomocysteine nucleosidase: DK181_08165.
4-Methylthio-2-oxobutanoic acid <=> L-Methionine. L-Glutamine + 4-Methylthio-2-oxobutanoic acid <=> 2-Oxoglutaramate + L-Methionine (R12507, EC 2.6.1.117). Catalysed by L-glutamine---4-(methylsulfanyl)-2-oxobutanoate aminotransferase: DK181_03200, DK181_07555.
Methanethiol => L-Methionine. O-Acetyl-L-homoserine + Methanethiol <=> L-Methionine + Acetate (R00651, EC 2.5.1.49). Catalysed by O-acetylhomoserine (thiol)-lyase: DK181_04215.
L-Homocysteine => L-Methionine. S-Methyl-L-methionine + L-Homocysteine <=> 2 L-Methionine (R11063, EC 2.1.1.10). Catalysed by homocysteine S-methyltransferase: DK181_05715.
L-Homoserine => O-Acetyl-L-homoserine. Acetyl-CoA + L-Homoserine <=> CoA + O-Acetyl-L-homoserine (R01776, EC 2.3.1.31). Catalysed by homoserine O-succinyltransferase/O-acetyltransferase: DK181_04230.
O-Acetyl-L-homoserine => L-Homocysteine. O-Acetyl-L-homoserine + Hydrogen sulfide <=> L-Homocysteine + Acetate (R01287, EC 2.5.1.49). Catalysed by O-acetylhomoserine (thiol)-lyase: DK181_04215.
O-Acetyl-L-homoserine => L-Homocysteine. O-Acetyl-L-homoserine + Thiosulfate + Thioredoxin + H+ <=> L-Homocysteine + Sulfite + Thioredoxin disulfide + Acetate (R02026). Catalysed by cystathionine gamma-synthase: DK181_08610; O-acetylhomoserine (thiol)-lyase: DK181_04215.
O-Acetyl-L-homoserine => L-Cystathionine. O-Acetyl-L-homoserine + L-Cysteine <=> L-Cystathionine + Acetate (R03217, EC 2.5.1.48). Catalysed by cystathionine gamma-synthase: DK181_08610.
O-Succinyl-L-homoserine => 2-Oxobutanoate. O-Succinyl-L-homoserine + H2O <=> 2-Oxobutanoate + Succinate + Ammonia (R00999, EC 2.5.1.48). Catalysed by cystathionine gamma-synthase: DK181_08610.
2-Oxobutanoate <=> (S)-2-Aminobutanoate. (S)-2-Aminobutanoate + 2-Oxoglutarate <=> 2-Oxobutanoate + L-Glutamate (R10991, EC 2.6.1.42). Catalysed by branched-chain amino acid aminotransferase: DK181_04010.
O-Succinyl-L-homoserine => L-Homocysteine. O-Succinyl-L-homoserine + Hydrogen sulfide <=> L-Homocysteine + Succinate (R01288, EC 2.5.1.48). Catalysed by cystathionine gamma-synthase: DK181_08610.
L-Cysteine <=> Pyruvate. L-Cysteine + H2O <=> Hydrogen sulfide + Pyruvate + Ammonia (R00782, EC 4.4.1.13). Catalysed by cysteine-S-conjugate beta-lyase: DK181_08605.
Mercaptopyruvate => 3-Mercaptolactate. 3-Mercaptolactate + NAD+ <=> Mercaptopyruvate + NADH + H+ (R03104, EC 1.1.1.27). Catalysed by L-lactate dehydrogenase: DK181_05760, DK181_06235.
L-Cystine => Thiocysteine. L-Cystine + H2O <=> Pyruvate + Ammonia + Thiocysteine (R02408, EC 4.4.1.13). Catalysed by cysteine-S-conjugate beta-lyase: DK181_08605.
O-Phospho-L-serine <=> 3-Phosphonooxypyruvate. O-Phospho-L-serine + 2-Oxoglutarate <=> 3-Phosphonooxypyruvate + L-Glutamate (R04173, EC 2.6.1.52). Catalysed by phosphoserine aminotransferase: DK181_02535.
3-Phosphonooxypyruvate <=> 3-Phospho-D-glycerate. 3-Phospho-D-glycerate + NAD+ <=> 3-Phosphonooxypyruvate + NADH + H+ (R01513, EC 1.1.1.95). Catalysed by D-3-phosphoglycerate dehydrogenase / 2-oxoglutarate reductase: DK181_02545.
O-Phospho-L-serine => L-Cysteine. O-Phospho-L-serine + Hydrogen sulfide <=> L-Cysteine + Orthophosphate (R07274, EC 2.5.1.47). Catalysed by cysteine synthase: cysK.
L-Methionine S-oxide => L-Methionine. L-Methionine + Thioredoxin disulfide + H2O <=> L-Methionine S-oxide + Thioredoxin (R02025, EC 1.8.4.14). Catalysed by L-methionine (R)-S-oxide reductase: DK181_04575.

Modules complete in this genome
Cysteine biosynthesis, serine => cysteine (M00021)
Methionine biosynthesis, aspartate => homoserine => methionine (M00017)
